MapMan bin: RNA biosynthesis > transcriptional regulation > transcriptional repression > LEUNIG-SEUSS repressor complex > adapter component SEU/SLK
Species: Chenopodium quinoa
Database: MapMan bin assignment (PLAZA 5.0)
Identifier: 15.5.51.6.2
Parent bin: RNA biosynthesis > transcriptional regulation > transcriptional repression > LEUNIG-SEUSS repressor complex

Genes assigned to this bin (6):
AUR62017290, AUR62016027, AUR62010649, AUR62026794, AUR62013478, LOC110729704
